Iron-sulfur cluster biosynthesis in Daejeonella lutea

Class: Cofactor biosynthesis. Proteins placed by automatic annotation (unreviewed entries).

Member: cysteine desulfurase (EC 2.8.1.7). Genes: iscS (SAMN05661099_1387, A0A1T5B8A2)
  (sulfur carrier)-H + L-cysteine = (sulfur carrier)-SH + L-alanine [RHEA:43892]
